Detoxification

Organism: Rosa chinensis
Source: Plant Reactome R-RCH-9613003

Inferred computationally, by protein orthology, from the curated rice pathway; names of forms and residue numbers follow that pathway's proteins.

Parent pathway: Metabolism and regulation
Contains the pathways:
- Reactive oxygen species (ROS) homeostasis

Members (sub-pathways included) (17): LOC112165575, LOC112166373, LOC112167733, LOC112167743, LOC112174368, LOC112175472, LOC112176471, LOC112183427, LOC112185595, LOC112189670, LOC112191514, LOC112192168, LOC112197794, LOC121048790, RchiOBHm_Chr1g0318061, RchiOBHm_Chr5g0072721, RchiOBHm_Chr6g0252131
Oryza sativa Japonica Group genes: CPK13, CPK5, RBOHE, RBOHF